L-phenylalanine degradation in Pollutimonas thiosulfatoxidans

Class: Amino-acid degradation. Proteins placed by automatic annotation (unreviewed entries).

Other members. Genes: fahA (CKA81_00535, A0A410G850), fahA (CKA81_10415, A0A410GD57)
